Organism: Solanum lycopersicum

Receptors in cell-cell communication lists:
ca1: listed by PlantPhoneDB; from orthologs

Ligand: K4CE62